Pathway: Lysine biosynthesis - Caldalkalibacillus thermarum
KEGG pathway cthu00300
Organism: Caldalkalibacillus thermarum (Prokaryotes > Bacteria > Bacilli > Caldalkalibacillus)
Projected from a reference pathway through KEGG orthologs, so not all of it need apply to this organism.
Only part of this genome's gene assignments is listed here.
Class: Metabolism > Amino acid metabolism

## Lysine biosynthesis, acetyl-DAP pathway, aspartate => lysine (module M00525, complete in this genome)
1. L-Aspartate => 4-Phospho-L-aspartate. ATP + L-Aspartate <=> ADP + 4-Phospho-L-aspartate (R00480, EC 2.7.2.4). Catalysed by aspartate kinase: HUR95_06080, dapG (HUR95_11580), HUR95_15400.
2. 4-Phospho-L-aspartate => L-Aspartate 4-semialdehyde. L-Aspartate 4-semialdehyde + Orthophosphate + NADP+ <=> 4-Phospho-L-aspartate + NADPH + H+ (R02291, EC 1.2.1.11). Catalysed by aspartate-semialdehyde dehydrogenase: HUR95_11585.
3. L-Aspartate 4-semialdehyde => (2S,4S)-4-Hydroxy-2,3,4,5-tetrahydrodipicolinate. L-Aspartate 4-semialdehyde + Pyruvate <=> (2S,4S)-4-Hydroxy-2,3,4,5-tetrahydrodipicolinate + H2O (R10147, EC 4.3.3.7). Catalysed by 4-hydroxy-tetrahydrodipicolinate synthase: hpaI (HUR95_08535), dapA (HUR95_11575).
4. (2S,4S)-4-Hydroxy-2,3,4,5-tetrahydrodipicolinate => 2,3,4,5-Tetrahydrodipicolinate. 2,3,4,5-Tetrahydrodipicolinate + NAD+ + H2O <=> (2S,4S)-4-Hydroxy-2,3,4,5-tetrahydrodipicolinate + NADH + H+ (R04198, EC 1.17.1.8). Catalysed by 4-hydroxy-tetrahydrodipicolinate reductase: dapB (HUR95_10095). Alternatively: 2,3,4,5-Tetrahydrodipicolinate + NADP+ + H2O <=> (2S,4S)-4-Hydroxy-2,3,4,5-tetrahydrodipicolinate + NADPH + H+ (R04199, EC 1.17.1.8). Catalysed by 4-hydroxy-tetrahydrodipicolinate reductase: dapB.
5. 2,3,4,5-Tetrahydrodipicolinate => N-Acetyl-L-2-amino-6-oxopimelate. 2,3,4,5-Tetrahydrodipicolinate + Acetyl-CoA + H2O <=> N-Acetyl-L-2-amino-6-oxopimelate + CoA (R04364, EC 2.3.1.89). Catalysed by tetrahydrodipicolinate N-acetyltransferase: dapD (HUR95_09170).
6. N-Acetyl-L-2-amino-6-oxopimelate => N6-Acetyl-LL-2,6-diaminoheptanedioate. N6-Acetyl-LL-2,6-diaminoheptanedioate + 2-Oxoglutarate <=> N-Acetyl-L-2-amino-6-oxopimelate + L-Glutamate (R04467, EC 2.6.1.-). Catalysed by aminotransferase: HUR95_05910.
7. N6-Acetyl-LL-2,6-diaminoheptanedioate <=> LL-2,6-Diaminoheptanedioate. N6-Acetyl-LL-2,6-diaminoheptanedioate + H2O <=> Acetate + LL-2,6-Diaminoheptanedioate (R02733, EC 3.5.1.47). Catalysed by N-acetyldiaminopimelate deacetylase: HUR95_09175.
8. LL-2,6-Diaminoheptanedioate <=> meso-2,6-Diaminoheptanedioate (R02735, EC 5.1.1.7). Catalysed by diaminopimelate epimerase: dapF (HUR95_15620).
9. meso-2,6-Diaminoheptanedioate => L-Lysine. meso-2,6-Diaminoheptanedioate <=> L-Lysine + CO2 (R00451, EC 4.1.1.20). Catalysed by diaminopimelate decarboxylase: lysA (HUR95_12690).

## Further reactions
  N-Succinyl-2-L-amino-6-oxoheptanedioate <=> N-Succinyl-LL-2,6-diaminoheptanedioate. N-Succinyl-LL-2,6-diaminoheptanedioate + 2-Oxoglutarate <=> N-Succinyl-2-L-amino-6-oxoheptanedioate + L-Glutamate (R04475, EC 2.6.1.17). Catalysed by acetylornithine/N-succinyldiaminopimelate aminotransferase: HUR95_05295.
  2,3,4,5-Tetrahydrodipicolinate <=> LL-2,6-Diaminoheptanedioate. LL-2,6-Diaminoheptanedioate + 2-Oxoglutarate <=> 2,3,4,5-Tetrahydrodipicolinate + L-Glutamate + H2O (R07613, EC 2.6.1.83). Catalysed by LL-diaminopimelate aminotransferase: HUR95_06085, HUR95_07185.
  meso-2,6-Diaminoheptanedioate => UDP-N-acetylmuramoyl-L-alanyl-gamma-D-glutamyl-meso-2,6-diaminopimelate. ATP + UDP-N-acetylmuramoyl-L-alanyl-D-glutamate + meso-2,6-Diaminoheptanedioate <=> ADP + Orthophosphate + UDP-N-acetylmuramoyl-L-alanyl-gamma-D-glutamyl-meso-2,6-diaminopimelate (R02788, EC 6.3.2.13). Catalysed by UDP-N-acetylmuramoyl-L-alanyl-D-glutamate--2,6-diaminopimelate ligase: HUR95_12475.
  UDP-N-acetylmuramoyl-L-alanyl-gamma-D-glutamyl-meso-2,6-diaminopimelate => UDP-N-acetylmuramoyl-L-alanyl-D-glutamyl-6-carboxy-L-lysyl-D-alanyl-D-alanine. ATP + UDP-N-acetylmuramoyl-L-alanyl-gamma-D-glutamyl-meso-2,6-diaminopimelate + D-Alanyl-D-alanine <=> ADP + Orthophosphate + UDP-N-acetylmuramoyl-L-alanyl-D-glutamyl-6-carboxy-L-lysyl-D-alanyl-D-alanine (R04617, EC 6.3.2.10). Catalysed by UDP-N-acetylmuramoyl-tripeptide--D-alanyl-D-alanine ligase: HUR95_09195.
  L-Homoserine <=> L-Aspartate 4-semialdehyde. L-Homoserine + NAD+ <=> L-Aspartate 4-semialdehyde + NADH + H+ (R01773, EC 1.1.1.3). Catalysed by homoserine dehydrogenase: HUR95_04005, HUR95_14420.
  L-Homoserine <=> L-Aspartate 4-semialdehyde. L-Homoserine + NADP+ <=> L-Aspartate 4-semialdehyde + NADPH + H+ (R01775, EC 1.1.1.3). Catalysed by homoserine dehydrogenase: HUR95_04005, HUR95_14420.

## Modules complete in this genome
  Lysine biosynthesis, DAP aminotransferase pathway, aspartate => lysine (M00527)
  Lysine biosynthesis, acetyl-DAP pathway, aspartate => lysine (M00525)
